Pathway: Drug metabolism - other enzymes - Macrobrachium rosenbergii (giant freshwater prawn)
KEGG pathway mrj00983
Organism: Macrobrachium rosenbergii (giant freshwater prawn) (Eukaryotes > Animals > other Arthropods > Crustaceans)
The steps and any description are KEGG's general ones. This genome's genes are matched to them by orthology.
Only part of this genome's gene assignments is listed here.
Class: Metabolism > Xenobiotics biodegradation and metabolism

[Reactions]
* 5'-Deoxy-5-fluorocytidine => Doxifluridine (JP19/INN). 5'-Deoxy-5-fluorocytidine + H2O <=> 5'-Deoxy-5-fluorouridine + Ammonia (R08221, EC 3.5.4.5). Catalysed by cytidine deaminase: 136846148.
* Doxifluridine (JP19/INN) => Fluorouracil (JP19/USP/INN). 5'-Deoxy-5-fluorouridine + Orthophosphate <=> 5-FU + 5-Deoxyribose-1-phosphate (R08222, EC 2.4.2.4). Catalysed by thymidine phosphorylase: 136833237.
* Fluorouracil (JP19/USP/INN) => 5,6-Dihydro-5-fluorouracil. 5-FU + NADPH + H+ <=> 5,6-Dihydro-5-fluorouracil + NADP+ (R08226, EC 1.3.1.2). Catalysed by dihydropyrimidine dehydrogenase (NADP+): su(r) (136835538).
* 5,6-Dihydro-5-fluorouracil => alpha-Fluoro-beta-ureidopropionic acid. 5,6-Dihydro-5-fluorouracil + H2O <=> alpha-Fluoro-beta-ureidopropionic acid (R08227, EC 3.5.2.2). Catalysed by dihydropyrimidinase: CRMP (136834231).
* alpha-Fluoro-beta-ureidopropionic acid => alpha-Fluoro-beta-alanine. alpha-Fluoro-beta-ureidopropionic acid + H2O <=> alpha-Fluoro-beta-alanine + CO2 + Ammonia (R08228, EC 3.5.1.6). Catalysed by beta-ureidopropionase: pyd3 (136851296).
* Fluorouracil (JP19/USP/INN) <=> 5-Fluorouridine. 5-FU + alpha-D-Ribose 1-phosphate <=> 5-Fluorouridine + Orthophosphate (R08229, EC 2.4.2.3). Catalysed by uridine phosphorylase: 136854616.
* 5-Fluorouridine => 5-Fluorouridine monophosphate. 5-Fluorouridine + ATP <=> 5-Fluorouridine monophosphate + ADP (R08232, EC 2.7.1.48). Catalysed by uridine kinase: l(2)k01209 (136829466), Uck (136841540).
* 5-Fluorouridine monophosphate => 5-Fluorouridine diphosphate. ATP + 5-Fluorouridine monophosphate <=> ADP + 5-Fluorouridine diphosphate (R11891, EC 2.7.4.14). Catalysed by UMP-CMP kinase: Dak1 (136843848).
* 5-Fluorouridine diphosphate => 5-Fluorodeoxyuridine diphosphate. 5-Fluorodeoxyuridine diphosphate + Thioredoxin disulfide + H2O <=> 5-Fluorouridine diphosphate + Thioredoxin (R11893, EC 1.17.4.1). Catalysed by ribonucleoside-diphosphate reductase subunit M1: RnrL (136844465); ribonucleoside-diphosphate reductase subunit M2: RnrS (136849331).
* 5-Fluorodeoxyuridine diphosphate => 5-Fluorodeoxyuridine triphosphate. ATP + 5-Fluorodeoxyuridine diphosphate <=> ADP + 5-Fluorodeoxyuridine triphosphate (R11895, EC 2.7.4.6). Catalysed by nucleoside-diphosphate kinase: nmdyn-D7 (136836738).
* 5-Fluorodeoxyuridine triphosphate => 5-Fluorodeoxyuridine monophosphate. 5-Fluorodeoxyuridine triphosphate + H2O <=> 5-Fluorodeoxyuridine monophosphate + Diphosphate (R11896, EC 3.6.1.23). Catalysed by dUTP diphosphatase: 136826075, 136832552.
* 5-Fluorodeoxyuridine monophosphate => 5-Fluorodeoxyuridine diphosphate. ATP + 5-Fluorodeoxyuridine monophosphate <=> ADP + 5-Fluorodeoxyuridine diphosphate (R11892, EC 2.7.4.14). Catalysed by UMP-CMP kinase: Dak1.
* 5-Fluorouridine diphosphate => 5-Fluorouridine triphosphate. ATP + 5-Fluorouridine diphosphate <=> ADP + 5-Fluorouridine triphosphate (R11894, EC 2.7.4.6). Catalysed by nucleoside-diphosphate kinase: nmdyn-D7.
* Fluorouracil (JP19/USP/INN) <=> Floxuridine (USP/INN). 5-FU + 2-Deoxy-D-ribose 1-phosphate <=> 5-Fluorodeoxyuridine + Orthophosphate (R08230, EC 2.4.2.4). Catalysed by thymidine phosphorylase: 136833237.
* Floxuridine (USP/INN) => 5-Fluorodeoxyuridine monophosphate. 5-Fluorodeoxyuridine + ATP <=> 5-Fluorodeoxyuridine monophosphate + ADP (R08233, EC 2.7.1.21). Catalysed by thymidine kinase: 136853330.
* Fluorouracil (JP19/USP/INN) => 5-Fluorouridine monophosphate. 5-FU + 5-Phospho-alpha-D-ribose 1-diphosphate <=> 5-Fluorouridine monophosphate + Diphosphate (R08231, EC 2.4.2.10). Catalysed by uridine monophosphate synthetase: r-l (136855006).
* Mercaptopurine (INN) => 6-Thiourate. 6-Mercaptopurine + 2 H2O + 2 Oxygen <=> 6-Thiourate + 2 Hydrogen peroxide (R08235, EC 1.17.3.2). Catalysed by xanthine dehydrogenase/oxidase: 136826853, 136833703, 136838442, ry (136838590), 136847806, 136849166, 136849256.
* Mercaptopurine (INN) => 6-Methylmercaptopurine. 6-Mercaptopurine + S-Adenosyl-L-methionine <=> 6-Methylmercaptopurine + S-Adenosyl-L-homocysteine (R08236, EC 2.1.1.67). Catalysed by thiopurine S-methyltransferase: 136838499, 136838501.
* 6-Methylmercaptopurine => 6-Methylthiopurine 5'-monophosphate ribonucleotide. 6-Methylmercaptopurine + 5-Phospho-alpha-D-ribose 1-diphosphate <=> 6-Methylthiopurine 5'-monophosphate ribonucleotide + Diphosphate (R08238, EC 2.4.2.8). Catalysed by hypoxanthine phosphoribosyltransferase: 136842695.
* Mercaptopurine (INN) => 6-Thioinosine-5'-monophosphate. 6-Mercaptopurine + 5-Phospho-alpha-D-ribose 1-diphosphate <=> 6-Thioinosine-5'-monophosphate + Diphosphate (R08237, EC 2.4.2.8). Catalysed by hypoxanthine phosphoribosyltransferase: 136842695.
* 6-Thioinosine-5'-monophosphate => 6-Methylthiopurine 5'-monophosphate ribonucleotide. 6-Thioinosine-5'-monophosphate + S-Adenosyl-L-methionine <=> 6-Methylthiopurine 5'-monophosphate ribonucleotide + S-Adenosyl-L-homocysteine (R08239, EC 2.1.1.67). Catalysed by thiopurine S-methyltransferase: 136838499, 136838501.
* 6-Thioinosine-5'-monophosphate => 6-Thioxanthine 5'-monophosphate. 6-Thioinosine-5'-monophosphate + NAD+ + H2O <=> 6-Thioxanthine 5'-monophosphate + NADH + H+ (R08240, EC 1.1.1.205). Catalysed by IMP dehydrogenase: ras (136855459).
* 6-Thioxanthine 5'-monophosphate => 6-Thioguanosine monophosphate. 6-Thioxanthine 5'-monophosphate + ATP + L-Glutamine + H2O <=> 6-Thioguanosine monophosphate + AMP + Diphosphate + L-Glutamate (R08244, EC 6.3.5.2). Catalysed by GMP synthase (glutamine-hydrolysing): bur (136845805).
* 6-Thioguanosine monophosphate => 6-Methylthioguanosine monophosphate. 6-Thioguanosine monophosphate + S-Adenosyl-L-methionine <=> 6-Methylthioguanosine monophosphate + S-Adenosyl-L-homocysteine (R08246, EC 2.1.1.67). Catalysed by thiopurine S-methyltransferase: 136838499, 136838501.
* 6-Mercaptopurine ribonucleoside triphosphate => 6-Thioinosine-5'-monophosphate. 6-Mercaptopurine ribonucleoside triphosphate + H2O <=> 6-Thioinosine-5'-monophosphate + Diphosphate (R08243, EC 3.6.1.66). Catalysed by XTP/dITP diphosphohydrolase: 136833299.
* Tioguanine (INN) => 6-Thioguanosine monophosphate. Thioguanine + 5-Phospho-alpha-D-ribose 1-diphosphate <=> 6-Thioguanosine monophosphate + Diphosphate (R08245, EC 2.4.2.8). Catalysed by hypoxanthine phosphoribosyltransferase: 136842695.
* Hepatotoxins => R-S-Glutathione. Hepatotoxins + Glutathione <=> R-S-Glutathione (R11905, EC 2.5.1.18). Catalysed by glutathione S-transferase: 136825259, 136826841, 136826880, 136828881, 136832844, 136833277, 136835302, 136835927, 136843149, 136843302, 136843556, 136845257, 136848788, 136848789, 136849138, 136853202, 136853380, 136854541, 136854542, 136855261.
* SN-38 => SN38 glucuronide. SN-38 + UDP-glucuronate <=> SN38 glucuronide + UDP (R08259, EC 2.4.1.17). Catalysed by glucuronosyltransferase: 136826118, 136826119, 136838136.
* SN38 glucuronide => SN-38. SN38 glucuronide + H2O <=> SN-38 + D-Glucuronate (R08260, EC 3.2.1.31). Catalysed by beta-glucuronidase: 136825525, 136852937.
